Pathway: Carotenoid biosynthesis - Flavobacterium acetivorans
KEGG pathway fav00906
Organism: Flavobacterium acetivorans (Prokaryotes > Bacteria > Bacteroidota > Flavobacterium)
Genes are placed on KEGG's reference pathway by orthology. The organism may not use every step.
Only part of this genome's gene assignments is listed here.
Class: Metabolism > Metabolism of terpenoids and polyketides

[Reactions]
* 15-cis-Phytoene => all-trans-Phytofluene. 15-cis-Phytoene + Acceptor <=> all-trans-Phytofluene + Reduced acceptor (R09692, EC 1.3.99.28, 1.3.99.29, 1.3.99.31). Catalysed by phytoene desaturase: crtI (LNP19_00520).
* all-trans-Phytofluene => all-trans-zeta-Carotene. all-trans-Phytofluene + Acceptor <=> all-trans-zeta-Carotene + Reduced acceptor (R04787, EC 1.3.99.28, 1.3.99.29, 1.3.99.31). Catalysed by phytoene desaturase: crtI.
* all-trans-zeta-Carotene => all-trans-Neurosporene. all-trans-zeta-Carotene + Reduced acceptor + Oxygen <=> all-trans-Neurosporene + 2 H2O + Acceptor (R04798, EC 1.3.99.26, 1.3.99.28, 1.3.99.31). Catalysed by phytoene desaturase: crtI.
* all-trans-Neurosporene => Lycopene. all-trans-Neurosporene + Reduced acceptor + Oxygen <=> Lycopene + Acceptor + 2 H2O (R04800, EC 1.3.99.26, 1.3.99.31). Catalysed by phytoene desaturase: crtI.
